One subsystem of Gut microbiome atlas model msp_0572, a genome-scale metabolic model of Lachnospira sp. 2789STDY5834967 / Clostridiales bacterium KLE1615 & 41 12 two minus (metagenomic species pangenome msp_0572): 22 reactions.
The model file names no subsystems; reactions are grouped by the subsystem or pathway that their identifiers have in BiGG, VMH, KEGG or MetaCyc, so a group may be only a fragment of its pathway.

1. UDPglucose 4-epimerase, EC 5.1.3.2
   UDP-glucose <-> UDP-galactose  (cytosol)

2. UDP-D-galactopyranose furanomutase, EC 5.4.99.9
   UDP-galactose <-> UDP-D-galacto-1,4-furanose  (cytosol)

3. UDPglucose:alpha-D-galactose-1-phosphate uridylyltransferase, EC 2.7.7.12
   UDP-glucose + D-Galactose 1-phosphate <-> UDP-galactose + Glucose-1-phosphate  (cytosol)

4. Galactosylglycerol galactohydrolase, EC 3.2.1.22
   H2O + Galactosylglycerol -> Glycerol + Galactose  (cytosol)

5. ATP:D-galactose 1-phosphotransferase, EC 2.7.1.6
   ATP + Galactose -> ADP + D-Galactose 1-phosphate  (cytosol)

6. D-Galactose:NAD+ 1-oxidoreductase, EC 1.1.1.21
   NADH + H+ + Galactose <-> NAD + Dulcose  (cytosol)

7. D-Galactose:NADP+ 1-oxidoreductase, EC 1.1.1.21
   NADPH + H+ + Galactose <-> NADP + Dulcose  (cytosol)

8. 1-alpha-D-Galactosyl-myo-inositol galactohydrolase, EC 3.2.1.22
   H2O + Galactinol -> Galactose + L-Inositol  (cytosol)

9. Epimelibiose galactohydrolase, EC 3.2.1.22
   H2O + Epimelibiose -> Galactose + D-Mannose  (cytosol)

10. Melibiitol galactohydrolase, EC 3.2.1.22
   H2O + Melibiitol -> Galactose + Sorbitol  (cytosol)

11. D-Galactose 6-phosphate ketol-isomerase, EC 5.3.1.26
   6-Phospho-D-galactose <-> D-Tagatose 6-phosphate  (cytosol)

12. ATP:D-tagatose-6-phosphate 1-phosphotransferase, EC 2.7.1.11, 2.7.1.144, 2.7.1.145, 2.7.1.56
   ATP + D-Tagatose 6-phosphate -> ADP + D-Tagatose 1,6-biphosphate  (cytosol)

13. ITP:D-Tagatose 6-phosphate 1-phosphotransferase, EC 2.7.1.11
   ITP + D-Tagatose 6-phosphate <-> IDP + D-Tagatose 1,6-biphosphate  (cytosol)

14. CTP:D-Tagatose 6-phosphate 1-phosphotransferase, EC 2.7.1.11
   CTP + D-Tagatose 6-phosphate -> CDP + D-Tagatose 1,6-biphosphate  (cytosol)

15. UTP:D-Tagatose 6-phosphate 1-phosphotransferase, EC 2.7.1.11
   UTP + D-Tagatose 6-phosphate -> UDP + D-Tagatose 1,6-biphosphate  (cytosol)

16. a-galactosidase (stachyose), EC 3.2.1.22
   H2O + Stachyose -> Galactose + Melitose  (cytosol)

17. Raffinose galactohydrolase, EC 3.2.1.22
   H2O + Melitose -> Sucrose + Galactose  (cytosol)

18. alpha-D-Glucoside glucohydrolase, EC 3.2.1.20, 3.2.1.26, 3.2.1.48
   H2O + Sucrose -> D-Glucose + D-Fructose  (cytosol)

19. Raffinose fructohydrolase, EC 3.2.1.26
   H2O + Melitose -> D-Fructose + Melibiose  (cytosol)

20. alpha-D-Glucoside glucohydrolase, EC 3.2.1.20, 3.2.1.22
   H2O + Melibiose -> D-Glucose + Galactose  (cytosol)

21. Stachyose fructohydrolase, EC 3.2.1.26
   H2O + Stachyose -> D-Fructose + Manninotriose  (cytosol)

22. rxn03838, EC 3.2.1.22
   H2O + Manninotriose -> Galactose + Melibiose  (cytosol)

Subsystem: Galactose metabolism